Penicillin and cephalosporin biosynthesis - Glaciihabitans sp. INWT7
KEGG pathway gln00311
Organism: Glaciihabitans sp. INWT7 (Prokaryotes > Bacteria > Actinomycetota > Glaciihabitans)
Genes are placed on KEGG's reference pathway by orthology. The organism may not use every step.
Class: Metabolism > Biosynthesis of other secondary metabolites

Penicillins (Penams) and cephalosporins (cephems) are beta-lactam antibiotics containing 6-aminopenicillanate (6-APA) and 7-aminocephalosporanate (7-ACA) nuclei, respectively. 6-APA and 7-ACA are key intermediates for a variety of semisynthetic penicillin and cephalosporin derivatives. Penicillins are produced only by fungi, while cephalosporins (including cephamycins) are produced by fungi and bacteria. Both antibiotics are synthesized from L-2-aminoadipate, L-cysteine and L-valine through a common pathway. It starts with the condensation of these three amino acids by the non-ribosomal peptide synthetase to form the tripeptide delta-(L-2-aminoadipyl)-L-cysteinyl-D-valine (ACV). The linear ACV tripeptide is then converted to bicyclic isopenicillin N by isopenicillin N synthase, in which the beta-lactam ring is formed. Isopenicillin N is the branch point of penicillin and cephalosporin pathways.

Reactions:
- Cephalosporin C => Deacetylcephalosporin C. Cephalosporin C + H2O <=> Deacetylcephalosporin C + Acetate (R03062, EC 3.1.1.41). Catalysed by cephalosporin-C deacetylase: F1C58_01620.
- Penicillin => Penicilloic acid. Penicillin + H2O <=> Penicilloic acid (R06363, EC 3.5.2.6). Catalysed by beta-lactamase class A: F1C58_00415.
